Methylglyoxal degradation in Roseinatronobacter monicus

Class: Secondary metabolite metabolism. Proteins placed by automatic annotation (unreviewed entries).

Sub-pathway: (R)-lactate from methylglyoxal
Step 1 of 2: lactoylglutathione lyase (EC 4.4.1.5). Genes: BD293_0884 (A0A543KB59)
  (R)-S-lactoylglutathione = methylglyoxal + glutathione [RHEA:19069]
Step 2 of 2: hydroxyacylglutathione hydrolase (EC 3.1.2.6). Genes: gloB (BD293_1916, A0A543KE24)
  an S-(2-hydroxyacyl)glutathione + H2O = a 2-hydroxy carboxylate + glutathione + H(+) [RHEA:21864]
